# Biosynthesis of various antibiotics - Macrococcus brunensis
KEGG pathway mbru00998
Organism: Macrococcus brunensis (Prokaryotes > Bacteria > Bacilli > Macrococcus)
The steps and any description are KEGG's general ones. This genome's genes are matched to them by orthology.
Class: Metabolism > Biosynthesis of other secondary metabolites

[Reactions]
- Anthraniloyl-CoA => 2-Methylquinolin-4-ol. Anthraniloyl-CoA + 2 Malonyl-CoA <=> 2-Methylquinolin-4-ol + 3 CO2 + 3 CoA (R12049, EC 2.3.1.-). Catalysed by acyl carrier protein: MGG13_04880.
- Kanosamine 6-phosphate => Kanosamine. Kanosamine 6-phosphate + H2O <=> Kanosamine + Orthophosphate (R10547, EC 3.1.3.92). Catalysed by kanosamine-6-phosphate phosphatase: MGG13_01085.
